EMBL GEMs Arcanobacterium phocae DSM 10002: Valine, leucine, and isoleucine metabolism
Organism: Arcanobacterium phocae DSM 10002
3 reactions and 1 gene.
The model file names no subsystems; reactions are grouped by the subsystem or pathway that their identifiers have in BiGG, VMH, KEGG or MetaCyc, so a group may be only a fragment of its pathway.

reaction | equation | compartment | EC | gene rule | PMID
Isoleucine transaminase | 2-Oxoglutarate + L-Isoleucine <=> (S)-3-Methyl-2-oxopentanoate + L-Glutamate | cytosol | 2.6.1.42 | BLT51_RS08895 [WP_091282385_1] | -
Leucine transaminase | 2-Oxoglutarate + L-Leucine <=> 4-Methyl-2-oxopentanoate + L-Glutamate | cytosol | 2.6.1.67 | BLT51_RS08895 [WP_091282385_1] | -
Valine transaminase | 2-Oxoglutarate + L-Valine <=> 3-Methyl-2-oxobutanoate + L-Glutamate | cytosol | 2.6.1.6 | BLT51_RS08895 [WP_091282385_1] | -